One subsystem of AGORA2 Bacteroides graminisolvens DSM 19988, a genome-scale metabolic model of Bacteroides graminisolvens DSM 19988, version 2.01: 3 reactions and 3 genes.

- CoA + H+ + Hydroxymethylglutaryl-CoA <=> Acetoacetyl-CoA + Acetyl-CoA + H2O in the cytosol. Hydroxymethylglutaryl CoA synthase (EC 2.3.3.10), encoded by g.207058.CDS.1554.
- Isopentenyl diphosphate <=> Dimethylallyl diphosphate in the cytosol. Isopentenyl-Diphosphate D-Isomerase (EC 5.3.3.2), encoded by g.207058.CDS.1638.
- ATP + (R)-mevalonate => (R)-5-phosphonatomevalonate(3-) + ADP + H+ in the cytosol. Mevalonate Kinase (ATP) Cytosol, encoded by g.207058.CDS.543.

Subsystem: Squalene and cholesterol synthesis